Organism: Bos taurus
EC: 2.7.7.14

Function
Plays an important role in the biosynthesis of the phospholipid phosphatidylethanolamine. Catalyzes the formation of CDP-ethanolamine (By similarity).

Reactions catalysed
Phosphorylcholine => CDP-Choline

Enzyme or complex: Choline-phosphate cytidylyltransferase A (Ethanolamine-phosphate cytidylyltransferase, PCYT2, UniProt Q5EA75)